One subsystem of EMBL GEMs Acidovorax konjaci DSM 7481, a genome-scale metabolic model of Acidovorax konjaci DSM 7481: 24 reactions and 3 genes.
The model file names no subsystems; reactions are grouped by the subsystem or pathway that their identifiers have in BiGG, VMH, KEGG or MetaCyc, so a group may be only a fragment of its pathway.

1. 3 Hydroxyacyl ACPCoA Transacylase
   (R)-3-Hydroxydecanoyl-[acyl-carrier protein] + CoA <-> Acyl carrier protein + (R)-Hydroxydecanoyl-CoA  (cytosol)

2. 3 Hydroxyacyl ACPCoA Transacylase
   (R)-3-Hydroxydodecanoyl-[acyl-carrier protein] + CoA <-> Acyl carrier protein + (R)-3-Hydroxydodecanoyl-CoA  (cytosol)

3. 3 Hydroxyacyl ACPCoA Transacylase
   (R)-3-Hydroxytetradecanoyl-[acyl-carrier protein] + CoA <-> Acyl carrier protein + (R)-3-hydroxytetradecanoyl-coa  (cytosol)

4. 3 Hydroxyacyl ACPCoA Transacylase
   (R)-3-Hydroxyhexanoyl-[acyl-carrier protein] + CoA <-> Acyl carrier protein + (R)-Hydroxyhexanoyl-CoA  (cytosol)

5. 3 Hydroxyacyl ACPCoA Transacylase
   (R)-3-Hydroxyoctanoyl-[acyl-carrier protein] + CoA <-> Acyl carrier protein + (R)-Hydroxyoctanoyl-CoA  (cytosol)

6. PHAPC80
   (R)-Hydroxyoctanoyl-CoA + Medium-chain length Polyhydroxyalkanoate growing. -> CoA + C8:0-Medium-chain length Polyhydroxyalkanoate.  (cytosol)
   Genes: WP_092953657.1

7. DPHAPC80
   CoA + C8:0-Medium-chain length Polyhydroxyalkanoate. -> (R)-Hydroxyoctanoyl-CoA + Medium-chain length Polyhydroxyalkanoate growing.  (cytosol)
   Genes: WP_092949326.1

8. 3R  3 Hydroxyacyl CoANADP oxidoreductase, EC 1.1.1.36
   3-Oxooctanoyl-CoA + H+ + NADPH <-> NADP+ + (R)-Hydroxyoctanoyl-CoA  (cytosol)
   Genes: WP_092949520.1

9. PHAPC100
   (R)-Hydroxydecanoyl-CoA + Medium-chain length Polyhydroxyalkanoate growing. -> CoA + C10:0-Medium-chain length Polyhydroxyalkanoate.  (cytosol)
   Genes: WP_092953657.1

10. DPHAPC100
   CoA + C10:0-Medium-chain length Polyhydroxyalkanoate. -> (R)-Hydroxydecanoyl-CoA + Medium-chain length Polyhydroxyalkanoate growing.  (cytosol)
   Genes: WP_092949326.1

11. 3R  3 Hydroxyacyl CoANADP oxidoreductase, EC 1.1.1.36
   3-Oxodecanoyl-CoA + H+ + NADPH <-> NADP+ + (R)-Hydroxydecanoyl-CoA  (cytosol)
   Genes: WP_092949520.1

12. PHAPC120
   (R)-3-Hydroxydodecanoyl-CoA + Medium-chain length Polyhydroxyalkanoate growing. -> CoA + C12:0-Medium-chain length Polyhydroxyalkanoate.  (cytosol)
   Genes: WP_092953657.1

13. DPHAPC120
   CoA + C12:0-Medium-chain length Polyhydroxyalkanoate. -> (R)-3-Hydroxydodecanoyl-CoA + Medium-chain length Polyhydroxyalkanoate growing.  (cytosol)
   Genes: WP_092949326.1

14. R  Hydroxyacyl CoANADP oxidoreductase
   3-Oxododecanoyl-CoA + H+ + NADPH <-> NADP+ + (R)-3-Hydroxydodecanoyl-CoA  (cytosol)
   Genes: WP_092949520.1

15. PHAPC121
   (R)-Hydroxydodecanoyl-5-en-CoA + Medium-chain length Polyhydroxyalkanoate growing. -> CoA + C12:1-Medium-chain length Polyhydroxyalkanoate.  (cytosol)
   Genes: WP_092953657.1

16. DPHAPC121
   CoA + C12:1-Medium-chain length Polyhydroxyalkanoate. -> (R)-Hydroxydodecanoyl-5-en-CoA + Medium-chain length Polyhydroxyalkanoate growing.  (cytosol)
   Genes: WP_092949326.1

17. PHAPC140
   (R)-3-hydroxytetradecanoyl-coa + Medium-chain length Polyhydroxyalkanoate growing. -> CoA + C14:0-Medium-chain length Polyhydroxyalkanoate.  (cytosol)
   Genes: WP_092953657.1

18. DPHAPC140
   CoA + C14:0-Medium-chain length Polyhydroxyalkanoate. -> (R)-3-hydroxytetradecanoyl-coa + Medium-chain length Polyhydroxyalkanoate growing.  (cytosol)
   Genes: WP_092949326.1

19. 3R  3 Hydroxyacyl CoANADP oxidoreductase, EC 1.1.1.36
   3-Oxotetradecanoyl-CoA + H+ + NADPH <-> NADP+ + (R)-3-hydroxytetradecanoyl-coa  (cytosol)
   Genes: WP_092949520.1

20. PHAPC141
   (R)-3-hydroxy-cis-myristol-7-eoyl-CoA + Medium-chain length Polyhydroxyalkanoate growing. -> CoA + C14:1-Medium-chain length Polyhydroxyalkanoate.  (cytosol)
   Genes: WP_092953657.1

21. DPHAPC141
   CoA + C14:1-Medium-chain length Polyhydroxyalkanoate. -> (R)-3-hydroxy-cis-myristol-7-eoyl-CoA + Medium-chain length Polyhydroxyalkanoate growing.  (cytosol)
   Genes: WP_092949326.1

22. PHAPC60
   (R)-Hydroxyhexanoyl-CoA + Medium-chain length Polyhydroxyalkanoate growing. -> CoA + C6:0-Medium-chain length Polyhydroxyalkanoate  (cytosol)
   Genes: WP_092953657.1

23. DPHAPC60
   CoA + C6:0-Medium-chain length Polyhydroxyalkanoate -> (R)-Hydroxyhexanoyl-CoA + Medium-chain length Polyhydroxyalkanoate growing.  (cytosol)
   Genes: WP_092949326.1

24. 3R  3 Hydroxyacyl CoANADP oxidoreductase, EC 1.1.1.36
   3-Oxohexanoyl-CoA + H+ + NADPH <-> NADP+ + (R)-Hydroxyhexanoyl-CoA  (cytosol)
   Genes: WP_092949520.1

Genes: WP_092949326.1, WP_092953657.1, WP_092949520.1

Subsystem: PHAs Metabolism